# Solute transport > carrier-mediated transport

Organism: Hordeum vulgare
Source: MapMan bin assignment (PLAZA 5.0)

Solute transport > carrier-mediated transport > DMT superfamily (150):
- Horvu_MOREX_1H01G011600
- Horvu_MOREX_1H01G011800
- Horvu_MOREX_1H01G053300
- Horvu_MOREX_1H01G076700
- Horvu_MOREX_1H01G106400
- Horvu_MOREX_1H01G145900
- Horvu_MOREX_1H01G162000
- Horvu_MOREX_1H01G167600
- Horvu_MOREX_1H01G261600
- Horvu_MOREX_1H01G275000
- Horvu_MOREX_1H01G312300
- Horvu_MOREX_1H01G399700
- Horvu_MOREX_1H01G412300
- Horvu_MOREX_1H01G432600
- Horvu_MOREX_1H01G434500
- Horvu_MOREX_1H01G472600
- Horvu_MOREX_1H01G472800
- Horvu_MOREX_1H01G495300
- Horvu_MOREX_1H01G550500
- Horvu_MOREX_1H01G550800
- Horvu_MOREX_1H01G551000
- Horvu_MOREX_2H01G193300
- Horvu_MOREX_2H01G248200
- Horvu_MOREX_2H01G254000
- Horvu_MOREX_2H01G301400
- Horvu_MOREX_2H01G305400
- Horvu_MOREX_2H01G306600
- Horvu_MOREX_2H01G322400
- Horvu_MOREX_2H01G406300
- Horvu_MOREX_2H01G445800
- Horvu_MOREX_2H01G512100
- Horvu_MOREX_2H01G512700
- Horvu_MOREX_2H01G527300
- Horvu_MOREX_2H01G544000
- Horvu_MOREX_2H01G648300
- Horvu_MOREX_2H01G648400
- Horvu_MOREX_2H01G648500
- Horvu_MOREX_2H01G648800
- Horvu_MOREX_2H01G696400
- Horvu_MOREX_2H01G711100
- Horvu_MOREX_2H01G757200
- Horvu_MOREX_2H01G757300
- Horvu_MOREX_2H01G769000
- Horvu_MOREX_2H01G781300
- Horvu_MOREX_2H01G797300
- Horvu_MOREX_2H01G797700
- Horvu_MOREX_2H01G800400
- Horvu_MOREX_3H01G006800
- Horvu_MOREX_3H01G010000
- Horvu_MOREX_3H01G019200
- Horvu_MOREX_3H01G108200
- Horvu_MOREX_3H01G159400
- Horvu_MOREX_3H01G210900
- Horvu_MOREX_3H01G257800
- Horvu_MOREX_3H01G371100
- Horvu_MOREX_3H01G371300
- Horvu_MOREX_3H01G396300
- Horvu_MOREX_3H01G478200
- Horvu_MOREX_3H01G479000
- Horvu_MOREX_3H01G483400
- Horvu_MOREX_3H01G488500
- Horvu_MOREX_3H01G503700
- Horvu_MOREX_3H01G554200
- Horvu_MOREX_3H01G566800
- Horvu_MOREX_3H01G653600
- Horvu_MOREX_3H01G666200
- Horvu_MOREX_4H01G039100
- Horvu_MOREX_4H01G057400
- Horvu_MOREX_4H01G060300
- Horvu_MOREX_4H01G116400
- Horvu_MOREX_4H01G313800
- Horvu_MOREX_4H01G354400
- Horvu_MOREX_4H01G384400
- Horvu_MOREX_4H01G404300
- Horvu_MOREX_4H01G406100
- Horvu_MOREX_4H01G456300
- Horvu_MOREX_4H01G456400
- Horvu_MOREX_4H01G456500
- Horvu_MOREX_4H01G456700
- Horvu_MOREX_4H01G470600
- Horvu_MOREX_4H01G509700
- Horvu_MOREX_4H01G511800
- Horvu_MOREX_5H01G015400
- Horvu_MOREX_5H01G043400
- Horvu_MOREX_5H01G096000
- Horvu_MOREX_5H01G172800
- Horvu_MOREX_5H01G175700
- Horvu_MOREX_5H01G175900
- Horvu_MOREX_5H01G238300
- Horvu_MOREX_5H01G244800
- Horvu_MOREX_5H01G300900
- Horvu_MOREX_5H01G307400
- Horvu_MOREX_5H01G369200
- Horvu_MOREX_5H01G369300
- Horvu_MOREX_5H01G386300
- Horvu_MOREX_5H01G386400
- Horvu_MOREX_5H01G406200
- Horvu_MOREX_5H01G406400
- Horvu_MOREX_5H01G406600
- Horvu_MOREX_5H01G458700
- Horvu_MOREX_5H01G526900
- Horvu_MOREX_5H01G611500
- Horvu_MOREX_5H01G678800
- Horvu_MOREX_5H01G685000
- Horvu_MOREX_6H01G015800
- Horvu_MOREX_6H01G015900
- Horvu_MOREX_6H01G016800
- Horvu_MOREX_6H01G282500
- Horvu_MOREX_6H01G291900
- Horvu_MOREX_6H01G299100
- Horvu_MOREX_6H01G325300
- Horvu_MOREX_6H01G335100
- Horvu_MOREX_6H01G336000
- Horvu_MOREX_6H01G401200
- Horvu_MOREX_6H01G415800
- Horvu_MOREX_6H01G502000
- Horvu_MOREX_6H01G502100
- Horvu_MOREX_6H01G502300
- Horvu_MOREX_6H01G502500
- Horvu_MOREX_6H01G502600
- Horvu_MOREX_7H01G016100
- Horvu_MOREX_7H01G021000
- Horvu_MOREX_7H01G021100
- Horvu_MOREX_7H01G089600
- Horvu_MOREX_7H01G113100
- Horvu_MOREX_7H01G113500
- Horvu_MOREX_7H01G113600
- Horvu_MOREX_7H01G152500
- Horvu_MOREX_7H01G172900
- Horvu_MOREX_7H01G193700
- Horvu_MOREX_7H01G264300
- Horvu_MOREX_7H01G337900
- Horvu_MOREX_7H01G361300
- Horvu_MOREX_7H01G372700
- Horvu_MOREX_7H01G402400
- Horvu_MOREX_7H01G418400
- Horvu_MOREX_7H01G443700
- Horvu_MOREX_7H01G444900
- Horvu_MOREX_7H01G496100
- Horvu_MOREX_7H01G523500
- Horvu_MOREX_7H01G569500
- Horvu_MOREX_7H01G616800
- Horvu_MOREX_7H01G646800
- Horvu_MOREX_7H01G648400
- Horvu_MOREX_7H01G653100
- Horvu_MOREX_7H01G656400
- Horvu_MOREX_7H01G693800
- Horvu_MOREX_7H01G705100
- Horvu_MOREX_7H01G705500
- Horvu_MOREX_Un01G031400

Solute transport > carrier-mediated transport > OPT family (33):
Horvu_MOREX_1H01G213300, Horvu_MOREX_1H01G544400, Horvu_MOREX_2H01G086300, Horvu_MOREX_2H01G419100, Horvu_MOREX_2H01G419300, Horvu_MOREX_2H01G547600, Horvu_MOREX_2H01G548100, Horvu_MOREX_2H01G548300, Horvu_MOREX_2H01G548700, Horvu_MOREX_2H01G566100, Horvu_MOREX_2H01G566200, Horvu_MOREX_2H01G566300, Horvu_MOREX_2H01G612500, Horvu_MOREX_2H01G631800, Horvu_MOREX_2H01G670400, Horvu_MOREX_2H01G693300, Horvu_MOREX_2H01G749900, Horvu_MOREX_3H01G209800, Horvu_MOREX_3H01G542500, Horvu_MOREX_5H01G150400, Horvu_MOREX_5H01G567200, Horvu_MOREX_5H01G635400, Horvu_MOREX_5H01G710900, Horvu_MOREX_6H01G051000, Horvu_MOREX_6H01G051300,
Horvu_MOREX_6H01G350800, Horvu_MOREX_6H01G364400, Horvu_MOREX_6H01G406100, Horvu_MOREX_6H01G406200, Horvu_MOREX_7H01G049700, Horvu_MOREX_7H01G050600, Horvu_MOREX_7H01G051000, Horvu_MOREX_7H01G582100

Solute transport > carrier-mediated transport > ZIP family (22):
- Horvu_MOREX_3H01G145400
- Horvu_MOREX_4H01G058400
- Horvu_MOREX_7H01G582000
- Horvu_MOREX_1H01G212000
- Horvu_MOREX_1H01G450900
- Horvu_MOREX_4H01G425900
- Horvu_MOREX_4H01G019300
- Horvu_MOREX_2H01G696600
- Horvu_MOREX_2H01G608600
- Horvu_MOREX_3H01G706500
- Horvu_MOREX_6H01G453100
- Horvu_MOREX_7H01G487700
- Horvu_MOREX_6H01G221800
- Horvu_MOREX_4H01G425800
- Horvu_MOREX_5H01G728700
- Horvu_MOREX_5H01G415200
- Horvu_MOREX_1H01G160100
- Horvu_MOREX_2H01G168700
- Horvu_MOREX_7H01G509600
- Horvu_MOREX_1H01G450800
- Horvu_MOREX_6H01G116900
- Horvu_MOREX_1H01G198600

Solute transport > carrier-mediated transport > VIT family (12):
- Horvu_MOREX_4H01G135300
- Horvu_MOREX_2H01G620100
- Horvu_MOREX_7H01G028500
- Horvu_MOREX_2H01G620000
- Horvu_MOREX_2H01G779500
- Horvu_MOREX_5H01G344800
- Horvu_MOREX_2H01G562200
- Horvu_MOREX_7H01G028700
- Horvu_MOREX_7H01G582200
- Horvu_MOREX_6H01G361700
- Horvu_MOREX_7H01G560700
- Horvu_MOREX_2H01G483400

Solute transport > carrier-mediated transport > solute transporter (MTCC) (58):
- Horvu_MOREX_3H01G064500
- Horvu_MOREX_7H01G526200
- Horvu_MOREX_3H01G192400
- Horvu_MOREX_4H01G441000
- Horvu_MOREX_5H01G724600
- Horvu_MOREX_6H01G380200
- Horvu_MOREX_7H01G249500
- Horvu_MOREX_5H01G679800
- Horvu_MOREX_3H01G194800
- Horvu_MOREX_4H01G333700
- Horvu_MOREX_2H01G471500
- Horvu_MOREX_5H01G570400
- Horvu_MOREX_2H01G471700
- Horvu_MOREX_3H01G396800
- Horvu_MOREX_4H01G067500
- Horvu_MOREX_1H01G168300
- Horvu_MOREX_5H01G265300
- Horvu_MOREX_3H01G033300
- Horvu_MOREX_3H01G296100
- Horvu_MOREX_5H01G392200
- Horvu_MOREX_3H01G242700
- Horvu_MOREX_5H01G522200
- Horvu_MOREX_6H01G251100
- Horvu_MOREX_2H01G552100
- Horvu_MOREX_4H01G374200
- Horvu_MOREX_3H01G271900
- Horvu_MOREX_5H01G162700
- Horvu_MOREX_7H01G664900
- Horvu_MOREX_1H01G396600
- Horvu_MOREX_2H01G471800
- Horvu_MOREX_4H01G459800
- Horvu_MOREX_1H01G316400
- Horvu_MOREX_1H01G197000
- Horvu_MOREX_6H01G270700
- Horvu_MOREX_3H01G193800
- Horvu_MOREX_1H01G516700
- Horvu_MOREX_1H01G601300
- Horvu_MOREX_5H01G461900
- Horvu_MOREX_6H01G434000
- Horvu_MOREX_3H01G689300
- Horvu_MOREX_5H01G382500
- Horvu_MOREX_5H01G404600
- Horvu_MOREX_6H01G503500
- Horvu_MOREX_1H01G316300
- Horvu_MOREX_7H01G565600
- Horvu_MOREX_3H01G165300
- Horvu_MOREX_4H01G178800
- Horvu_MOREX_2H01G184300
- Horvu_MOREX_4H01G303000
- Horvu_MOREX_1H01G377300
- Horvu_MOREX_4H01G339200
- Horvu_MOREX_4H01G336400
- Horvu_MOREX_3H01G270300
- Horvu_MOREX_1H01G526600
- Horvu_MOREX_3H01G611600
- Horvu_MOREX_4H01G308200
- Horvu_MOREX_4H01G460100
- Horvu_MOREX_5H01G435700

Solute transport > carrier-mediated transport > maltose transporter (MEX) (1):
Horvu_MOREX_2H01G622100

Solute transport > carrier-mediated transport > anion channel / anion:proton antiporter (CLC) (11):
- Horvu_MOREX_2H01G461500
- Horvu_MOREX_2H01G712500
- Horvu_MOREX_3H01G151700
- Horvu_MOREX_3H01G393200
- Horvu_MOREX_3H01G500700
- Horvu_MOREX_4H01G033700
- Horvu_MOREX_5H01G636300
- Horvu_MOREX_6H01G115000
- Horvu_MOREX_6H01G115100
- Horvu_MOREX_6H01G436200
- Horvu_MOREX_7H01G288300

Solute transport > carrier-mediated transport > nucleoside transporter (ENT) (3):
- Horvu_MOREX_2H01G277500
- Horvu_MOREX_6H01G527300
- Horvu_MOREX_2H01G277900

Solute transport > carrier-mediated transport > phosphate transporter (PHT2) (1):
Horvu_MOREX_6H01G313700

Solute transport > carrier-mediated transport > glycerate:glycolate transporter (PLGG1) (1):
- Horvu_MOREX_1H01G322600

Solute transport > carrier-mediated transport > potassium/sodium cation transporter (HKT) (7):
- Horvu_MOREX_6H01G205900
- Horvu_MOREX_2H01G616000
- Horvu_MOREX_7H01G579300
- Horvu_MOREX_2H01G616200
- Horvu_MOREX_2H01G616100
- Horvu_MOREX_7H01G579000
- Horvu_MOREX_4H01G528700

Solute transport > carrier-mediated transport > MFS superfamily (265):
Horvu_MOREX_1H01G022400, Horvu_MOREX_1H01G032800, Horvu_MOREX_1H01G088800, Horvu_MOREX_1H01G127400, Horvu_MOREX_1H01G227300, Horvu_MOREX_1H01G250200, Horvu_MOREX_1H01G250400, Horvu_MOREX_1H01G281900, Horvu_MOREX_1H01G303900, Horvu_MOREX_1H01G318400, Horvu_MOREX_1H01G324100, Horvu_MOREX_1H01G324600, Horvu_MOREX_1H01G324700, Horvu_MOREX_1H01G330100, Horvu_MOREX_1H01G333800, Horvu_MOREX_1H01G343400, Horvu_MOREX_1H01G343600, Horvu_MOREX_1H01G354000, Horvu_MOREX_1H01G357300, Horvu_MOREX_1H01G400700, Horvu_MOREX_1H01G401300, Horvu_MOREX_1H01G401400, Horvu_MOREX_1H01G408600, Horvu_MOREX_1H01G448900, Horvu_MOREX_1H01G469700,
Horvu_MOREX_1H01G478200, Horvu_MOREX_1H01G478300, Horvu_MOREX_1H01G478500, Horvu_MOREX_1H01G488400, Horvu_MOREX_1H01G498500, Horvu_MOREX_1H01G538500, Horvu_MOREX_1H01G577800, Horvu_MOREX_1H01G579000, Horvu_MOREX_1H01G593000, Horvu_MOREX_1H01G598700, Horvu_MOREX_2H01G009200, Horvu_MOREX_2H01G034300, Horvu_MOREX_2H01G043400, Horvu_MOREX_2H01G044600, Horvu_MOREX_2H01G045500, Horvu_MOREX_2H01G049100, Horvu_MOREX_2H01G220300, Horvu_MOREX_2H01G246700, Horvu_MOREX_2H01G246900, Horvu_MOREX_2H01G247100, Horvu_MOREX_2H01G257600, Horvu_MOREX_2H01G272400, Horvu_MOREX_2H01G273900, Horvu_MOREX_2H01G342300, Horvu_MOREX_2H01G362000,
Horvu_MOREX_2H01G376400, Horvu_MOREX_2H01G384400, Horvu_MOREX_2H01G417800, Horvu_MOREX_2H01G460200, Horvu_MOREX_2H01G468800, Horvu_MOREX_2H01G475800, Horvu_MOREX_2H01G476000, Horvu_MOREX_2H01G476100, Horvu_MOREX_2H01G476200, Horvu_MOREX_2H01G476500, Horvu_MOREX_2H01G484500, Horvu_MOREX_2H01G514100, Horvu_MOREX_2H01G514200, Horvu_MOREX_2H01G514400, Horvu_MOREX_2H01G514700, Horvu_MOREX_2H01G514800, Horvu_MOREX_2H01G521000, Horvu_MOREX_2H01G524500, Horvu_MOREX_2H01G537100, Horvu_MOREX_2H01G551000, Horvu_MOREX_2H01G555000, Horvu_MOREX_2H01G577600, Horvu_MOREX_2H01G593400, Horvu_MOREX_2H01G600700, Horvu_MOREX_2H01G614100,
Horvu_MOREX_2H01G630500, Horvu_MOREX_2H01G630600, Horvu_MOREX_2H01G669800, Horvu_MOREX_2H01G670000, Horvu_MOREX_2H01G670100, Horvu_MOREX_2H01G670200, Horvu_MOREX_2H01G675300, Horvu_MOREX_2H01G695900, Horvu_MOREX_2H01G739200, Horvu_MOREX_2H01G740600, Horvu_MOREX_2H01G784700, Horvu_MOREX_2H01G784800, Horvu_MOREX_2H01G792600, Horvu_MOREX_3H01G049200, Horvu_MOREX_3H01G062100, Horvu_MOREX_3H01G062300, Horvu_MOREX_3H01G081900, Horvu_MOREX_3H01G087100, Horvu_MOREX_3H01G117200, Horvu_MOREX_3H01G217100, Horvu_MOREX_3H01G245600, Horvu_MOREX_3H01G267600, Horvu_MOREX_3H01G269900, Horvu_MOREX_3H01G342200, Horvu_MOREX_3H01G392400,
Horvu_MOREX_3H01G429200, Horvu_MOREX_3H01G442700, Horvu_MOREX_3H01G442800, Horvu_MOREX_3H01G504100, Horvu_MOREX_3H01G504200, Horvu_MOREX_3H01G504800, Horvu_MOREX_3H01G504900, Horvu_MOREX_3H01G505100, Horvu_MOREX_3H01G505400, Horvu_MOREX_3H01G505700, Horvu_MOREX_3H01G505800, Horvu_MOREX_3H01G505900, Horvu_MOREX_3H01G506100, Horvu_MOREX_3H01G524400, Horvu_MOREX_3H01G529800, Horvu_MOREX_3H01G546800, Horvu_MOREX_3H01G549900, Horvu_MOREX_3H01G577900, Horvu_MOREX_3H01G633800, Horvu_MOREX_3H01G633900, Horvu_MOREX_3H01G634200, Horvu_MOREX_3H01G710700, Horvu_MOREX_4H01G003400, Horvu_MOREX_4H01G012200, Horvu_MOREX_4H01G025200,
Horvu_MOREX_4H01G025500, Horvu_MOREX_4H01G028100, Horvu_MOREX_4H01G053400, Horvu_MOREX_4H01G065400, Horvu_MOREX_4H01G069200, Horvu_MOREX_4H01G101600, Horvu_MOREX_4H01G174600, Horvu_MOREX_4H01G174900, Horvu_MOREX_4H01G175300, Horvu_MOREX_4H01G344900, Horvu_MOREX_4H01G364500, Horvu_MOREX_4H01G364600, Horvu_MOREX_4H01G364700, Horvu_MOREX_4H01G364800, Horvu_MOREX_4H01G364900, Horvu_MOREX_4H01G375100, Horvu_MOREX_4H01G381800, Horvu_MOREX_4H01G406400, Horvu_MOREX_4H01G406600, Horvu_MOREX_4H01G435300, Horvu_MOREX_4H01G471500, Horvu_MOREX_4H01G471700, Horvu_MOREX_4H01G471800, Horvu_MOREX_4H01G471900, Horvu_MOREX_4H01G472000,
Horvu_MOREX_4H01G475600, Horvu_MOREX_4H01G481400, Horvu_MOREX_4H01G490200, Horvu_MOREX_4H01G495300, Horvu_MOREX_4H01G496300, Horvu_MOREX_4H01G497400, Horvu_MOREX_4H01G504200, Horvu_MOREX_4H01G529100, Horvu_MOREX_4H01G534300, Horvu_MOREX_4H01G535400, Horvu_MOREX_4H01G536600, Horvu_MOREX_4H01G551800, Horvu_MOREX_5H01G000900, Horvu_MOREX_5H01G002500, Horvu_MOREX_5H01G004100, Horvu_MOREX_5H01G005300, Horvu_MOREX_5H01G081600, Horvu_MOREX_5H01G142900, Horvu_MOREX_5H01G172500, Horvu_MOREX_5H01G172600, Horvu_MOREX_5H01G228000, Horvu_MOREX_5H01G242100, Horvu_MOREX_5H01G242200, Horvu_MOREX_5H01G260900, Horvu_MOREX_5H01G262400,
Horvu_MOREX_5H01G300500, Horvu_MOREX_5H01G310800, Horvu_MOREX_5H01G329300, Horvu_MOREX_5H01G329700, Horvu_MOREX_5H01G330100, Horvu_MOREX_5H01G330200, Horvu_MOREX_5H01G343900, Horvu_MOREX_5H01G370900, Horvu_MOREX_5H01G377100, Horvu_MOREX_5H01G377300, Horvu_MOREX_5H01G472800, Horvu_MOREX_5H01G492000, Horvu_MOREX_5H01G525400, Horvu_MOREX_5H01G532200, Horvu_MOREX_5H01G550400, Horvu_MOREX_5H01G550500, Horvu_MOREX_5H01G563800, Horvu_MOREX_5H01G590600, Horvu_MOREX_5H01G619200, Horvu_MOREX_5H01G625200, Horvu_MOREX_5H01G632700, Horvu_MOREX_5H01G650600, Horvu_MOREX_5H01G651000, Horvu_MOREX_5H01G653100, Horvu_MOREX_5H01G679100,
Horvu_MOREX_5H01G681200, Horvu_MOREX_5H01G681500, Horvu_MOREX_5H01G698300, Horvu_MOREX_6H01G038700, Horvu_MOREX_6H01G038800, Horvu_MOREX_6H01G038900, Horvu_MOREX_6H01G039000, Horvu_MOREX_6H01G039900, Horvu_MOREX_6H01G040500, Horvu_MOREX_6H01G040600, Horvu_MOREX_6H01G040700, Horvu_MOREX_6H01G040800, Horvu_MOREX_6H01G049900, Horvu_MOREX_6H01G065300, Horvu_MOREX_6H01G171500, Horvu_MOREX_6H01G245500, Horvu_MOREX_6H01G273400, Horvu_MOREX_6H01G346400, Horvu_MOREX_6H01G367700, Horvu_MOREX_6H01G382900, Horvu_MOREX_6H01G391800, Horvu_MOREX_6H01G402300, Horvu_MOREX_6H01G409400, Horvu_MOREX_6H01G409500, Horvu_MOREX_6H01G409700,
Horvu_MOREX_6H01G410300, Horvu_MOREX_6H01G431200, Horvu_MOREX_6H01G504200, Horvu_MOREX_6H01G530100, Horvu_MOREX_6H01G530200, Horvu_MOREX_6H01G552400, Horvu_MOREX_6H01G592500, Horvu_MOREX_6H01G610400, Horvu_MOREX_7H01G061700, Horvu_MOREX_7H01G083800, Horvu_MOREX_7H01G087000, Horvu_MOREX_7H01G087600, Horvu_MOREX_7H01G133700, Horvu_MOREX_7H01G133800, Horvu_MOREX_7H01G156200, Horvu_MOREX_7H01G158300, Horvu_MOREX_7H01G159200, Horvu_MOREX_7H01G171200, Horvu_MOREX_7H01G174700, Horvu_MOREX_7H01G226500, Horvu_MOREX_7H01G243800, Horvu_MOREX_7H01G275900, Horvu_MOREX_7H01G329500, Horvu_MOREX_7H01G392500, Horvu_MOREX_7H01G402900,
Horvu_MOREX_7H01G404500, Horvu_MOREX_7H01G434500, Horvu_MOREX_7H01G501200, Horvu_MOREX_7H01G514100, Horvu_MOREX_7H01G572500, Horvu_MOREX_7H01G591500, Horvu_MOREX_7H01G593600, Horvu_MOREX_7H01G616900, Horvu_MOREX_7H01G629300, Horvu_MOREX_7H01G662700, Horvu_MOREX_7H01G693000, Horvu_MOREX_7H01G733100, Horvu_MOREX_Un01G032000, Horvu_MOREX_Un01G072500, Horvu_MOREX_Un01G078700

Solute transport > carrier-mediated transport > manganese/calcium cation transporter (BICAT) (4):
Horvu_MOREX_2H01G056900, Horvu_MOREX_3H01G192200, Horvu_MOREX_7H01G041400, Horvu_MOREX_7H01G324000

Solute transport > carrier-mediated transport > fatty acid transporter (FAX) (3):
Horvu_MOREX_7H01G218300 Horvu_MOREX_2H01G697600 Horvu_MOREX_2H01G307800

Solute transport > carrier-mediated transport > MPC pyruvate carrier complex (4):
- Horvu_MOREX_7H01G011800
- Horvu_MOREX_1H01G100000
- Horvu_MOREX_2H01G514000
- Horvu_MOREX_2H01G282800

Solute transport > carrier-mediated transport > plastidial nitrite transporter (NITR2) (1):
Horvu_MOREX_4H01G026600

Solute transport > carrier-mediated transport > plastidial iron permease (PIC1) (2):
Horvu_MOREX_6H01G235900, Horvu_MOREX_7H01G704300

Solute transport > carrier-mediated transport > choline transporter (CHER/CTL1) (2):
Horvu_MOREX_2H01G767500 Horvu_MOREX_7H01G452200

Solute transport > carrier-mediated transport > APC superfamily (158):
Horvu_MOREX_1H01G058000, Horvu_MOREX_1H01G077000, Horvu_MOREX_1H01G079500, Horvu_MOREX_1H01G108600, Horvu_MOREX_1H01G171000, Horvu_MOREX_1H01G228500, Horvu_MOREX_1H01G325400, Horvu_MOREX_1H01G411800, Horvu_MOREX_1H01G421300, Horvu_MOREX_1H01G426600, Horvu_MOREX_1H01G471100, Horvu_MOREX_1H01G601600, Horvu_MOREX_1H01G601700, Horvu_MOREX_2H01G051900, Horvu_MOREX_2H01G119100, Horvu_MOREX_2H01G132900, Horvu_MOREX_2H01G145000, Horvu_MOREX_2H01G315600, Horvu_MOREX_2H01G325300, Horvu_MOREX_2H01G367300, Horvu_MOREX_2H01G388100, Horvu_MOREX_2H01G389800, Horvu_MOREX_2H01G409400, Horvu_MOREX_2H01G412700, Horvu_MOREX_2H01G427400,
Horvu_MOREX_2H01G427800, Horvu_MOREX_2H01G450900, Horvu_MOREX_2H01G455100, Horvu_MOREX_2H01G480900, Horvu_MOREX_2H01G481200, Horvu_MOREX_2H01G481400, Horvu_MOREX_2H01G482400, Horvu_MOREX_2H01G491200, Horvu_MOREX_2H01G511800, Horvu_MOREX_2H01G512500, Horvu_MOREX_2H01G567200, Horvu_MOREX_2H01G584200, Horvu_MOREX_2H01G585900, Horvu_MOREX_2H01G606000, Horvu_MOREX_2H01G610700, Horvu_MOREX_2H01G612000, Horvu_MOREX_2H01G685100, Horvu_MOREX_2H01G689500, Horvu_MOREX_2H01G701700, Horvu_MOREX_2H01G771200, Horvu_MOREX_3H01G034100, Horvu_MOREX_3H01G107100, Horvu_MOREX_3H01G152800, Horvu_MOREX_3H01G185400, Horvu_MOREX_3H01G266800,
Horvu_MOREX_3H01G312900, Horvu_MOREX_3H01G326800, Horvu_MOREX_3H01G405500, Horvu_MOREX_3H01G439400, Horvu_MOREX_3H01G498900, Horvu_MOREX_3H01G499000, Horvu_MOREX_3H01G519600, Horvu_MOREX_3H01G519900, Horvu_MOREX_3H01G520900, Horvu_MOREX_3H01G546500, Horvu_MOREX_3H01G566200, Horvu_MOREX_3H01G566300, Horvu_MOREX_3H01G571500, Horvu_MOREX_3H01G604000, Horvu_MOREX_3H01G608000, Horvu_MOREX_3H01G615200, Horvu_MOREX_3H01G639000, Horvu_MOREX_3H01G646000, Horvu_MOREX_3H01G646200, Horvu_MOREX_3H01G646300, Horvu_MOREX_4H01G013000, Horvu_MOREX_4H01G033200, Horvu_MOREX_4H01G052700, Horvu_MOREX_4H01G079200, Horvu_MOREX_4H01G082300,
Horvu_MOREX_4H01G085100, Horvu_MOREX_4H01G116900, Horvu_MOREX_4H01G133000, Horvu_MOREX_4H01G151500, Horvu_MOREX_4H01G178900, Horvu_MOREX_4H01G264800, Horvu_MOREX_4H01G347600, Horvu_MOREX_4H01G355500, Horvu_MOREX_4H01G389000, Horvu_MOREX_4H01G394600, Horvu_MOREX_4H01G407500, Horvu_MOREX_4H01G407800, Horvu_MOREX_4H01G423400, Horvu_MOREX_4H01G452300, Horvu_MOREX_4H01G464000, Horvu_MOREX_4H01G465200, Horvu_MOREX_4H01G480000, Horvu_MOREX_4H01G508100, Horvu_MOREX_5H01G024800, Horvu_MOREX_5H01G030500, Horvu_MOREX_5H01G056500, Horvu_MOREX_5H01G113700, Horvu_MOREX_5H01G117000, Horvu_MOREX_5H01G119100, Horvu_MOREX_5H01G129200,
Horvu_MOREX_5H01G139000, Horvu_MOREX_5H01G144700, Horvu_MOREX_5H01G177500, Horvu_MOREX_5H01G208400, Horvu_MOREX_5H01G220500, Horvu_MOREX_5H01G282900, Horvu_MOREX_5H01G297500, Horvu_MOREX_5H01G309100, Horvu_MOREX_5H01G337500, Horvu_MOREX_5H01G339800, Horvu_MOREX_5H01G381400, Horvu_MOREX_5H01G387500, Horvu_MOREX_5H01G416200, Horvu_MOREX_5H01G476800, Horvu_MOREX_5H01G536200, Horvu_MOREX_5H01G536700, Horvu_MOREX_5H01G548000, Horvu_MOREX_5H01G667100, Horvu_MOREX_5H01G667200, Horvu_MOREX_5H01G682000, Horvu_MOREX_6H01G072700, Horvu_MOREX_6H01G231600, Horvu_MOREX_6H01G372100, Horvu_MOREX_6H01G381800, Horvu_MOREX_6H01G386000,
Horvu_MOREX_6H01G412100, Horvu_MOREX_6H01G440500, Horvu_MOREX_6H01G440900, Horvu_MOREX_6H01G444800, Horvu_MOREX_6H01G449900, Horvu_MOREX_6H01G450700, Horvu_MOREX_6H01G453800, Horvu_MOREX_6H01G474500, Horvu_MOREX_6H01G527200, Horvu_MOREX_7H01G090600, Horvu_MOREX_7H01G177000, Horvu_MOREX_7H01G215500, Horvu_MOREX_7H01G215600, Horvu_MOREX_7H01G224700, Horvu_MOREX_7H01G249600, Horvu_MOREX_7H01G253300, Horvu_MOREX_7H01G305500, Horvu_MOREX_7H01G353100, Horvu_MOREX_7H01G419100, Horvu_MOREX_7H01G425500, Horvu_MOREX_7H01G425700, Horvu_MOREX_7H01G449400, Horvu_MOREX_7H01G452000, Horvu_MOREX_7H01G515400, Horvu_MOREX_7H01G515700,
Horvu_MOREX_7H01G546900, Horvu_MOREX_7H01G549700, Horvu_MOREX_7H01G632300, Horvu_MOREX_7H01G633100, Horvu_MOREX_7H01G638900, Horvu_MOREX_7H01G669000, Horvu_MOREX_7H01G693600, Horvu_MOREX_Un01G003400

Solute transport > carrier-mediated transport > MOP superfamily (62):
Horvu_MOREX_1H01G024000, Horvu_MOREX_1H01G051100, Horvu_MOREX_1H01G155900, Horvu_MOREX_1H01G308100, Horvu_MOREX_1H01G440200, Horvu_MOREX_1H01G523700, Horvu_MOREX_1H01G545500, Horvu_MOREX_2H01G163500, Horvu_MOREX_2H01G267200, Horvu_MOREX_2H01G310200, Horvu_MOREX_2H01G381500, Horvu_MOREX_2H01G406700, Horvu_MOREX_2H01G406900, Horvu_MOREX_2H01G578400, Horvu_MOREX_2H01G729700, Horvu_MOREX_3H01G035400, Horvu_MOREX_3H01G061700, Horvu_MOREX_3H01G086200, Horvu_MOREX_3H01G095800, Horvu_MOREX_3H01G141000, Horvu_MOREX_3H01G374800, Horvu_MOREX_3H01G447800, Horvu_MOREX_3H01G675000, Horvu_MOREX_4H01G073900, Horvu_MOREX_4H01G164500,
Horvu_MOREX_4H01G369200, Horvu_MOREX_4H01G382300, Horvu_MOREX_4H01G456800, Horvu_MOREX_5H01G043200, Horvu_MOREX_5H01G219200, Horvu_MOREX_5H01G247200, Horvu_MOREX_5H01G260700, Horvu_MOREX_5H01G312200, Horvu_MOREX_5H01G406300, Horvu_MOREX_5H01G474400, Horvu_MOREX_5H01G489400, Horvu_MOREX_5H01G513600, Horvu_MOREX_5H01G539700, Horvu_MOREX_5H01G707400, Horvu_MOREX_5H01G748700, Horvu_MOREX_6H01G075500, Horvu_MOREX_6H01G124200, Horvu_MOREX_6H01G390000, Horvu_MOREX_6H01G528700, Horvu_MOREX_6H01G530300, Horvu_MOREX_6H01G585900, Horvu_MOREX_6H01G586000, Horvu_MOREX_6H01G612500, Horvu_MOREX_7H01G144000, Horvu_MOREX_7H01G258000,
Horvu_MOREX_7H01G280300, Horvu_MOREX_7H01G280600, Horvu_MOREX_7H01G294600, Horvu_MOREX_7H01G343800, Horvu_MOREX_7H01G349400, Horvu_MOREX_7H01G514600, Horvu_MOREX_7H01G571600, Horvu_MOREX_7H01G642200, Horvu_MOREX_7H01G649400, Horvu_MOREX_7H01G667000, Horvu_MOREX_7H01G671500, Horvu_MOREX_7H01G735100

Solute transport > carrier-mediated transport > BART superfamily (26):
- Horvu_MOREX_3H01G195200
- Horvu_MOREX_7H01G218800
- Horvu_MOREX_5H01G521700
- Horvu_MOREX_3H01G402700
- Horvu_MOREX_7H01G659600
- Horvu_MOREX_3H01G703200
- Horvu_MOREX_5H01G447100
- Horvu_MOREX_1H01G467900
- Horvu_MOREX_3H01G339500
- Horvu_MOREX_7H01G625400
- Horvu_MOREX_4H01G489300
- Horvu_MOREX_3H01G478100
- Horvu_MOREX_6H01G610000
- Horvu_MOREX_6H01G104100
- Horvu_MOREX_3H01G341500
- Horvu_MOREX_3H01G681200
- Horvu_MOREX_1H01G588600
- Horvu_MOREX_5H01G427900
- Horvu_MOREX_3H01G492000
- Horvu_MOREX_6H01G473500
- Horvu_MOREX_5H01G445900
- Horvu_MOREX_4H01G272800
- Horvu_MOREX_1H01G551300
- Horvu_MOREX_3H01G585900
- Horvu_MOREX_4H01G175800
- Horvu_MOREX_5H01G471800

Solute transport > carrier-mediated transport > TOC superfamily (34):
Horvu_MOREX_2H01G041700, Horvu_MOREX_4H01G059700, Horvu_MOREX_1H01G064900, Horvu_MOREX_5H01G316300, Horvu_MOREX_6H01G566900, Horvu_MOREX_5H01G450300, Horvu_MOREX_5H01G051600, Horvu_MOREX_3H01G567800, Horvu_MOREX_7H01G134400, Horvu_MOREX_1H01G412800, Horvu_MOREX_3H01G655400, Horvu_MOREX_1H01G202500, Horvu_MOREX_3H01G699200, Horvu_MOREX_3H01G390000, Horvu_MOREX_2H01G041600, Horvu_MOREX_6H01G544100, Horvu_MOREX_7H01G044300, Horvu_MOREX_7H01G062600, Horvu_MOREX_4H01G288400, Horvu_MOREX_5H01G051500, Horvu_MOREX_6H01G330000, Horvu_MOREX_6H01G016100, Horvu_MOREX_4H01G404700, Horvu_MOREX_6H01G196700, Horvu_MOREX_3H01G077200,
Horvu_MOREX_7H01G709800, Horvu_MOREX_7H01G331200, Horvu_MOREX_1H01G515900, Horvu_MOREX_6H01G247400, Horvu_MOREX_6H01G568300, Horvu_MOREX_7H01G165000, Horvu_MOREX_4H01G417600, Horvu_MOREX_4H01G288300, Horvu_MOREX_3H01G469700

Solute transport > carrier-mediated transport > IT superfamily (17):
Horvu_MOREX_7H01G374400 Horvu_MOREX_5H01G275100 Horvu_MOREX_5H01G407800 Horvu_MOREX_4H01G519100 Horvu_MOREX_7H01G299800 Horvu_MOREX_5H01G423100 Horvu_MOREX_1H01G237300 Horvu_MOREX_6H01G588700 Horvu_MOREX_7H01G281300 Horvu_MOREX_4H01G467500 Horvu_MOREX_4H01G253000 Horvu_MOREX_5H01G130900 Horvu_MOREX_5H01G169300 Horvu_MOREX_1H01G337800 Horvu_MOREX_6H01G565800 Horvu_MOREX_6H01G177400 Horvu_MOREX_6H01G565400

Solute transport > carrier-mediated transport > CPA superfamily (27):
- Horvu_MOREX_1H01G039700
- Horvu_MOREX_1H01G132400
- Horvu_MOREX_1H01G187600
- Horvu_MOREX_1H01G362800
- Horvu_MOREX_1H01G441700
- Horvu_MOREX_1H01G450400
- Horvu_MOREX_2H01G140000
- Horvu_MOREX_2H01G717100
- Horvu_MOREX_2H01G776900
- Horvu_MOREX_3H01G023200
- Horvu_MOREX_3H01G490600
- Horvu_MOREX_4H01G210700
- Horvu_MOREX_4H01G491400
- Horvu_MOREX_4H01G500900
- Horvu_MOREX_5H01G003600
- Horvu_MOREX_5H01G038200
- Horvu_MOREX_5H01G040500
- Horvu_MOREX_5H01G112500
- Horvu_MOREX_5H01G259400
- Horvu_MOREX_5H01G298400
- Horvu_MOREX_5H01G420900
- Horvu_MOREX_5H01G505600
- Horvu_MOREX_5H01G688000
- Horvu_MOREX_6H01G476600
- Horvu_MOREX_6H01G612700
- Horvu_MOREX_7H01G273700
- Horvu_MOREX_7H01G513500

Solute transport > carrier-mediated transport > CDF superfamily (26):
Horvu_MOREX_2H01G493200 Horvu_MOREX_1H01G460900 Horvu_MOREX_6H01G611200 Horvu_MOREX_4H01G260100 Horvu_MOREX_5H01G223200 Horvu_MOREX_3H01G292000 Horvu_MOREX_6H01G128900 Horvu_MOREX_3H01G025800 Horvu_MOREX_4H01G483900 Horvu_MOREX_2H01G631900 Horvu_MOREX_4H01G014600 Horvu_MOREX_1H01G100600 Horvu_MOREX_4H01G206500 Horvu_MOREX_7H01G210000 Horvu_MOREX_3H01G183500 Horvu_MOREX_2H01G166500 Horvu_MOREX_2H01G132000 Horvu_MOREX_4H01G445400 Horvu_MOREX_4H01G366100 Horvu_MOREX_5H01G026100 Horvu_MOREX_2H01G697500 Horvu_MOREX_6H01G493400 Horvu_MOREX_2H01G394400 Horvu_MOREX_5H01G028300 Horvu_MOREX_3H01G536200
Horvu_MOREX_4H01G225100

Identifier: 24.2
Parent bin: Solute transport
Child terms with annotated genes: Solute transport > carrier-mediated transport > DMT superfamily (150); Solute transport > carrier-mediated transport > OPT family (33); Solute transport > carrier-mediated transport > ZIP family (22); Solute transport > carrier-mediated transport > VIT family (12); Solute transport > carrier-mediated transport > solute transporter (MTCC) (58); Solute transport > carrier-mediated transport > maltose transporter (MEX) (1); Solute transport > carrier-mediated transport > anion channel / anion:proton antiporter (CLC) (11); Solute transport > carrier-mediated transport > nucleoside transporter (ENT) (3); Solute transport > carrier-mediated transport > phosphate transporter (PHT2) (1); Solute transport > carrier-mediated transport > glycerate:glycolate transporter (PLGG1) (1); Solute transport > carrier-mediated transport > potassium/sodium cation transporter (HKT) (7); Solute transport > carrier-mediated transport > MFS superfamily (265); Solute transport > carrier-mediated transport > manganese/calcium cation transporter (BICAT) (4); Solute transport > carrier-mediated transport > fatty acid transporter (FAX) (3); Solute transport > carrier-mediated transport > MPC pyruvate carrier complex (4); Solute transport > carrier-mediated transport > plastidial nitrite transporter (NITR2) (1); Solute transport > carrier-mediated transport > plastidial iron permease (PIC1) (2); Solute transport > carrier-mediated transport > choline transporter (CHER/CTL1) (2); Solute transport > carrier-mediated transport > APC superfamily (158); Solute transport > carrier-mediated transport > MOP superfamily (62); Solute transport > carrier-mediated transport > BART superfamily (26); Solute transport > carrier-mediated transport > TOC superfamily (34); Solute transport > carrier-mediated transport > IT superfamily (17); Solute transport > carrier-mediated transport > CPA superfamily (27); Solute transport > carrier-mediated transport > CDF superfamily (26)
